Organism: Jatropha curcas

Inferred computationally, by protein orthology, from the curated rice pathway; names of forms and residue numbers follow that pathway's proteins.

Steps, following the curated links (steps without a link are placed after those that make their inputs):

Step 1. Conversion of HPP to HGTA
HPP + O2 => CO2 + HGTA
Location: cytosol
Catalyst: JcCB0093811.10, 4-hydroxyphenylpyruvate dioxygenase activity (EC 1.13.11.27)
Where:
  HPP = 3-(4-hydroxyphenyl)pyruvate
  HGTA = homogentisate
Next: step 2
Leads on, in another pathway, to: Conversion of HGTA to MPBQ

Step 2. Homogentisate 1,2-dioxygenase
O2 + HGTA => 4MAA
Location: cytosol
Catalyst: JcCB0140211.10, homogentisate 1,2-dioxygenase activity (EC 1.13.11.5)
Where:
  4MAA = 4-maleylacetoacetate
Next: step 3

Step 3. Maleylacetoacetate isomerase
4MAA => 4FAA
Location: cytosol
Catalyst: Homologues of glutathione S-transferase / maleylacetoacetate isomerase, maleylacetoacetate isomerase activity (EC 5.2.1.2)
Where:
  4FAA = 4-fumarylacetoacetate(2-)
  Homologues of glutathione S-transferase / maleylacetoacetate isomerase = any of JcCB0373961.10, JcCA0314441.10, JcCA0237851.10
Next: step 4

Step 4. Fumarylacetoacetase
H2O + 4FAA => fumarate + ACA
Location: mitochondrion
Catalyst: fumarylacetoacetase, fumarylacetoacetase activity (EC 3.7.1.2)
Where:
  fumarate = fumaric acid
  ACA = acetoacetic acid
  fumarylacetoacetase = any of JcCB0365551.10, JcCB0115461.10

Step 5. Tyrosine aminotransferase
L-Tyr [plastid] + 2OG [plastid stroma] => L-Glu [plastid stroma] + p-hydroxyphenylpyruvate [plastid]
Catalyst: JcCA0155261.20 [plastid], L-tyrosine:2-oxoglutarate transaminase activity (EC 2.6.1.5)
Where:
  L-Tyr = L-tyrosine zwitterion
  2OG = 2-oxoglutarate(2-)
  L-Glu = L-glutamate(1-)
  p-hydroxyphenylpyruvate = 4-hydroxyphenylpyruvic acid

Members (8): JcCA0155261.20, JcCA0237851.10, JcCA0314441.10, JcCB0093811.10, JcCB0115461.10, JcCB0140211.10, JcCB0365551.10, JcCB0373961.10

Pathway: tyrosine degradation I
Plant Reactome R-JCU-1119506

Parent pathway: Amino acid catabolism